Sulfur metabolism in Candidatus Campylobacter infans
Subsystem of 2561898.4 (emmamglass/ProbioticsAndWomensHealth), a genome-scale metabolic model of Candidatus Campylobacter infans. It holds 4 reactions and 3 genes.
The model file names no subsystems; reactions are grouped by the subsystem or pathway that their identifiers have in BiGG, VMH, KEGG or MetaCyc, so a group may be only a fragment of its pathway.
Gene identifiers with a prefix, such as bcp:BLBCPU_438, appear to be sequence matches in KEGG and can belong to other species.

1. 3'-Phospho-5'-Adenylyl Sulfate 3'-Phosphohydrolase (rxn33222_c), EC 3.1.3.7
   H2O + 3-phosphoadenylylsulfate -> Phosphate + APS  (cytosol)
   Genes: bcp:BLBCPU_438 or caj:CIG1485E_0193

2. alkanesulfonate, reduced-FMN:oxygen oxidoreductase (rxn07204_c), EC 1.14.14.5
   Alkanesulfonate + O2 + FMNH2 <-> H2O + FMN + Sulfite + RCHO  (cytosol)
   Genes: pam:PANA_1376

3. L-Homocysteine Hydrogen-Sulfide-Lyase (Deaminating; 2-Oxobutanoate-Forming) (rxn00949_c), EC 4.4.1.2
   H2O + Homocysteine -> NH3 + H+ + 2-Oxobutyrate + H2S  (cytosol)

4. rxn40040_c
   5 H2O + 8 Cytochrome c3+ + H2S2O3 <-> 2 Sulfate + 11 H+ + 8 Cytochrome c2+  (cytosol)